MapMan bin: Protein modification > glycosylation > N-linked glycosylation > dolichol-phosphate-linked oligosaccharide precursor assembly > beta-1,4-mannosyl-transferase (ALG1)
Species: Chara braunii
Database: MapMan bin assignment (PLAZA 5.0)
Identifier: 18.1.1.4.3
Parent bin: Protein modification > glycosylation > N-linked glycosylation > dolichol-phosphate-linked oligosaccharide precursor assembly

Genes assigned to this bin (1):
- CBR_g37525
